Phosphatidylethanolamine biosynthesis in Paenisporosarcina antarctica

Class: Phospholipid metabolism. Proteins placed by automatic annotation (unreviewed entries).

Other members. Genes: E2636_06755 (A0A4P6ZXI5)
